A KEGG organism pathway
Organism: Delphinus delphis (saddleback dolphin) (Eukaryotes > Animals > Mammals > Artiodactyla)
Projected from a reference pathway through KEGG orthologs, so not all of it need apply to this organism.

Interactions and regulation (reference wiring, genes placed by orthology):
  Key: -> activation, -| inhibition, => induced expression, =| repressed expression, --- binding, -+- dissociation, ..> indirect effect, -/- lost interaction, ... state change.
  NTNG1 --- LRRC4C
  NTN1 -> DCC; the complex of DCC + UNC5D group (UNC5D, UNC5A, UNC5C, UNC5B)
  DCC -> PLCG1/PLCG2
  DCC -> PTK2 (phosphorylation)
  DCC --- NCK1
  NCK1 --- PAK1 group (PAK1, PAK2, PAK3, PAK4, PAK5, PAK6)
  PTK2 -> FYN; SRC
  SRC -> RAC1/RAC2/RAC3; CDC42
  CDC42 -> PAK1 group; ABLIM3/ABLIM2/ABLIM1
  RAC1/RAC2/RAC3 -> PAK1 group; ABLIM3/ABLIM2/ABLIM1
  FYN -> RAC1/RAC2/RAC3; CDC42
  FYN -| RHOA
  RHOA -> ROCK1/ROCK2
  PLCG1/PLCG2 -> Calcium cation (indirect effect)
  Calcium cation -> PPP3CA group (PPP3CA, PPP3CC, PPP3CB, PPP3R2, PPP3R1)
  PPP3CA group -> NFATC2/NFATC3/NFATC4 (dephosphorylation)
  RGMA -> NEO1
  NEO1 -> PTK2
  NEO1 --- ARHGEF12
  PTK2 -> RHOA (indirect effect)
  ROCK1/ROCK2 -> MYL5/MYL9 (phosphorylation)
  PTK2 -> DCC; UNC5D group (phosphorylation)
  UNC5D group --- PTPN11/132425974 [PTPN11]
  SRC -> DCC; UNC5D group (phosphorylation)
  EFNA2 group (EFNA2, EFNA5, EFNA3, EFNA4, EFNA1) -> RASA1; FYN; EPHA1 group (EPHA1, EPHA2, EPHA3, EPHA4, EPHA5, EPHA6, EPHA7, EPHA8)
  EPHA1 group -> ABL1; RASA1; NGEF
  NGEF -> RHOA
  NGEF -| RAC1/RAC2/RAC3; CDC42
  RASA1 -| HRAS group (HRAS, KRAS, NRAS, 132422776 [HRAS])
  HRAS group -> MAPK1/MAPK3 (indirect effect)
  ABL1 -> ENAH
  EFNB2/EFNB3/EFNB1 -> EPHB1 group (EPHB1, EPHB2, EPHB3, EPHB4, EPHB6)
  EPHB1 group -> ABL1; RASA1; NGEF
  CXCL12 -> CXCR4
  CXCR4 -> GNAI1/GNAI2/GNAI3
  SLIT1 -> ROBO1
  ROBO1 -> SRGAP2; PAK1 group
  PAK1 group -> RAC1/RAC2/RAC3
  SRGAP2 -| CDC42
  SLIT2 -> ROBO1
  ROBO3 -| ROBO1
  ABL1 -> ENAH; ROBO1 (phosphorylation)
  SEMA3E group (SEMA3E, SEMA3A, SEMA3C, SEMA3D, SEMA3B, SEMA3F, SEMA3G) -> NRP1
  RRAS -> RHOA
  RHOA -> RAF1 (indirect effect)
  FES -> PLXNA2 group (PLXNA2, PLXNA3, PLXNA1, 132419362 [PLXNA]); DPYSL2 (phosphorylation)
  PLXNA2 group -> RAC1/RAC2/RAC3
  PLXNA2 group --- NRP1
  PAK1 group -> LIMK1/LIMK2 (phosphorylation)
  LIMK1/LIMK2 -| CFL2/CFL1 (phosphorylation)
  FYN -> PLXNA2 group; CDK5 (phosphorylation)
  CDK5 -> DPYSL2 (phosphorylation)
  RHOD --- PLXNA2 group
  GSK3B -> DPYSL2 (phosphorylation)
  SEMA7A -> PLXNC1; ITGB1
  ITGB1 -> PTK2 (indirect effect)
  PTK2 -> MAPK1/MAPK3 (indirect effect)
  ARHGEF12 -> RHOA
  SHH -> PTCH1; BOC
  PTCH1 -> SMO
  SMO -> PRKCA
  SMO -> Calcium cation (indirect effect)
  Calcium cation -> PRKCA
  PRKCA -> ILK (phosphorylation)
  BOC -> SMO
  SMO -> FYN/SRC (phosphorylation, indirect effect)
  WNT5A/WNT5B -> FZD3; RYK
  RYK -> Calcium cation (indirect effect)
  Calcium cation -> CAMK2A group (CAMK2A, CAMK2D, CAMK2B, CAMK2G)
  FZD3 -> Calcium cation (indirect effect)
  WNT4 -> FZD3
  FZD3 -> PIK3CA group (PIK3CA, PIK3CB, PIK3CD, PIK3R3, PIK3R2, PIK3R1) (indirect effect)
  PIK3CA group -> PDPK1 (indirect effect)
  PDPK1 -> the complex of PRKCZ + PARD6A/PARD6G/PARD6B + PARD3 (indirect effect)
  the complex of PRKCZ + PARD6A/PARD6G/PARD6B + PARD3 -| GSK3B (phosphorylation)
  the complex of BMP7 + GDF7 -> the complex of BMPR1B + BMPR2
  the complex of BMPR1B + BMPR2 -> LIMK1
  LIMK1 -| CFL2/CFL1 (phosphorylation)
  TRPC1 group (TRPC1, TRPC3, TRPC4, TRPC5, TRPC6) -> BMPR2
  PPP3CA group -> SSH2/SSH3/SSH1
  SSH2/SSH3/SSH1 -> CFL2/CFL1 (dephosphorylation)
  PARD3 --- the complex of PRKCZ + PARD6A/PARD6G/PARD6B

Genes:
  WNT4 (132414199): wingless-type MMTV integration site family, member 4 [K00408]
  WNT5A (132432392): wingless-type MMTV integration site family, member 5 [K00444]
  WNT5B (132434370): wingless-type MMTV integration site family, member 5 [K00444]
  PIK3CA (132424916): (RefSeq) phosphatidylinositol 4,5-bisphosphate 3-kinase catalytic subunit alpha isoform [K00922; EC 2.7.1.153]
  PIK3CB (132425021): (RefSeq) phosphatidylinositol 4,5-bisphosphate 3-kinase catalytic subunit beta isoform [K00922; EC 2.7.1.153]
  PIK3CD (132426919): (RefSeq) phosphatidylinositol 4,5-bisphosphate 3-kinase catalytic subunit delta isoform [K00922; EC 2.7.1.153]
  PLCG1 (132437548): (RefSeq) 1-phosphatidylinositol 4,5-bisphosphate phosphodiesterase gamma-1 isoform X1 [K01116; EC 3.1.4.11]
  CDK5 (132430821): (RefSeq) cyclin-dependent kinase 5 isoform X1 [K02090; EC 2.7.11.22]
  FZD3 (132427581): frizzled 3 [K02329]
  PIK3R3 (132420358): phosphoinositide-3-kinase regulatory subunit alpha/beta/delta [K02649]
  PIK3R2 (132422912): phosphoinositide-3-kinase regulatory subunit alpha/beta/delta [K02649]
  PIK3R1 (132423528): phosphoinositide-3-kinase regulatory subunit alpha/beta/delta [K02649]
  PRKCA (132414178): (RefSeq) protein kinase C alpha type [K02677; EC 2.7.11.13]
  132422776: GTPase HRas [K02833]
  HRAS (132430204): GTPase HRas [K02833]
  GSK3B (132424716): (RefSeq) glycogen synthase kinase-3 beta isoform X1 [K03083; EC 2.7.11.26]
  CXCR4 (132428191): C-X-C chemokine receptor type 4 [K04189]
  PARD3 (132421054): partitioning defective protein 3 [K04237]
  PPP3CA (132425767): (RefSeq) protein phosphatase 3 catalytic subunit alpha isoform X1 [K04348; EC 3.1.3.16]
  PPP3CC (132427543): (RefSeq) serine/threonine-protein phosphatase 2B catalytic subunit gamma isoform isoform X1 [K04348; EC 3.1.3.16]
  PPP3CB (132439924): (RefSeq) serine/threonine-protein phosphatase 2B catalytic subunit beta isoform isoform X1 [K04348; EC 3.1.3.16]
  RASA1 (132423437): Ras GTPase-activating protein 1 [K04352]
  RAF1 (132432526): (RefSeq) RAF proto-oncogene serine/threonine-protein kinase [K04366; EC 2.7.11.1]
  MAPK1 (132436061): (RefSeq) mitogen-activated protein kinase 1 isoform X1 [K04371; EC 2.7.11.24]
  MAPK3 (132438124): (RefSeq) mitogen-activated protein kinase 3 [K04371; EC 2.7.11.24]
  RAC1 (132438343): Ras-related C3 botulinum toxin substrate 1 [K04392]
  CDC42 (132428201): (RefSeq) cell division control protein 42 homolog isoform X1 [K04393]
  PAK1 (132429652): (RefSeq) serine/threonine-protein kinase PAK 1 [K04409; EC 2.7.11.1]
  PAK2 (132424799): (RefSeq) serine/threonine-protein kinase PAK 2 [K04410; EC 2.7.11.1]
  RHOA (132432289): Ras homolog gene family, member A [K04513]
  ROCK1 (132436174): (RefSeq) rho-associated protein kinase 1 isoform X1 [K04514; EC 2.7.11.39]
  CAMK2A (132423150): (RefSeq) calcium/calmodulin-dependent protein kinase type II subunit alpha [K04515; EC 2.7.11.17]
  CAMK2D (132426126): (RefSeq) calcium/calmodulin-dependent protein kinase type II subunit delta isoform X1 [K04515; EC 2.7.11.17]
  CAMK2B (132430883): (RefSeq) calcium/calmodulin-dependent protein kinase type II subunit beta isoform X1 [K04515; EC 2.7.11.17]
  CAMK2G (132439917): (RefSeq) calcium/calmodulin-dependent protein kinase type II subunit gamma isoform X1 [K04515; EC 2.7.11.17]
  GNAI1 (132430954): guanine nucleotide-binding protein G(i) subunit alpha [K04630]
  GNAI2 (132432317): guanine nucleotide-binding protein G(i) subunit alpha [K04630]
  GNAI3 (132434964): guanine nucleotide-binding protein G(i) subunit alpha [K04630]
  BMPR2 (132428430): bone morphogenetic protein receptor type-2 [K04671; EC 2.7.11.30]
  TRPC1 (132425042): transient receptor potential cation channel subfamily C member 1 [K04964]
  TRPC3 (132425592): transient receptor potential cation channel subfamily C member 3 [K04966]
  TRPC4 (132413822): transient receptor potential cation channel subfamily C member 4 [K04967]
  TRPC5 (132418633): transient receptor potential cation channel subfamily C member 5 [K04968]
  TRPC6 (132429010): transient receptor potential cation channel subfamily C member 6 [K04969]
  MET (132431157): (RefSeq) hepatocyte growth factor receptor isoform X1 [K05099; EC 2.7.10.1]
  EPHA1 (132431266): (RefSeq) ephrin type-A receptor 1 isoform X1 [K05102; EC 2.7.10.1]
  EPHA2 (132427519): (RefSeq) ephrin type-A receptor 2 [K05103; EC 2.7.10.1]
  EPHA3 (132424631): (RefSeq) ephrin type-A receptor 3 [K05104; EC 2.7.10.1]
  EPHA4 (132428339): (RefSeq) ephrin type-A receptor 4 isoform X1 [K05105; EC 2.7.10.1]
  EPHA5 (132425940): (RefSeq) ephrin type-A receptor 5 [K05106; EC 2.7.10.1]
  EPHA6 (132424636): (RefSeq) ephrin type-A receptor 6 isoform X1 [K05107; EC 2.7.10.1]
  EPHA7 (132437050): (RefSeq) ephrin type-A receptor 7 isoform X1 [K05108; EC 2.7.10.1]
  EPHA8 (132414361): (RefSeq) ephrin type-A receptor 8 [K05109; EC 2.7.10.1]
  EPHB1 (132424448): (RefSeq) ephrin type-B receptor 1 [K05110; EC 2.7.10.1]
  EPHB2 (132428244): (RefSeq) ephrin type-B receptor 2 [K05111; EC 2.7.10.1]
  EPHB3 (132424865): (RefSeq) ephrin type-B receptor 3 [K05112; EC 2.7.10.1]
  EPHB4 (132438279): (RefSeq) ephrin type-B receptor 4 [K05113; EC 2.7.10.1]
  EPHB6 (132431259): (RefSeq) ephrin type-B receptor 6 isoform X1 [K05114; EC 2.7.10.1]
  RYK (132425005): (RefSeq) tyrosine-protein kinase RYK isoform X1 [K05128; EC 2.7.10.1]
  EFNA2 (132421709): ephrin-A [K05462]
  EFNA5 (132423383): ephrin-A [K05462]
  EFNA3 (132437669): ephrin-A [K05462]
  EFNA4 (132437699): ephrin-A [K05462]
  EFNA1 (132437715): ephrin-A [K05462]
  EFNB2 (132413688): ephrin-B [K05463]
  EFNB3 (132415323): ephrin-B [K05463]
  EFNB1 (132418654): ephrin-B [K05463]
  FYN (132436982): (RefSeq) tyrosine-protein kinase Fyn isoform X1 [K05703; EC 2.7.10.2]
  SRC (132437567): (RefSeq) proto-oncogene tyrosine-protein kinase Src isoform X1 [K05704; EC 2.7.10.2]
  ITGB1 (132421058): integrin beta 1 [K05719]
  PTK2 (132413296): (RefSeq) focal adhesion kinase 1 isoform X1 [K05725; EC 2.7.10.2]
  PAK3 (132418540): (RefSeq) serine/threonine-protein kinase PAK 3 [K05733; EC 2.7.11.1]
  PAK4 (132415892): (RefSeq) serine/threonine-protein kinase PAK 4 isoform X1 [K05734; EC 2.7.11.1]
  PAK6 (132419656): (RefSeq) serine/threonine-protein kinase PAK 6 [K05735; EC 2.7.11.1]
  PAK5 (132438633): (RefSeq) serine/threonine-protein kinase PAK 5 [K05736; EC 2.7.11.1]
  LIMK1 (132438848): (RefSeq) LIM domain kinase 1 [K05743; EC 2.7.11.1]
  LIMK2 (132436015): (RefSeq) LIM domain kinase 2 isoform X1 [K05744; EC 2.7.11.1]
  ENAH (132414751): enabled [K05746]
  CFL2 (132420343): cofilin [K05765]
  CFL1 (132430084): cofilin [K05765]
  SSH2 (132414474): (RefSeq) protein phosphatase Slingshot homolog 2 isoform X1 [K05766; EC 3.1.3.16, 3.1.3.48]
  SSH3 (132430121): (RefSeq) protein phosphatase Slingshot homolog 3 isoform X1 [K05766; EC 3.1.3.16, 3.1.3.48]
  SSH1 (132435961): (RefSeq) protein phosphatase Slingshot homolog 1 isoform X1 [K05766; EC 3.1.3.16, 3.1.3.48]
  PLCG2 (132415852): (RefSeq) 1-phosphatidylinositol 4,5-bisphosphate phosphodiesterase gamma-2 [K05859; EC 3.1.4.11]
  PARD6A (132417097): (RefSeq) partitioning defective 6 homolog alpha isoform X1 [K06093]
  PARD6G (132436369): (RefSeq) partitioning defective 6 homolog gamma [K06093]
  PARD6B (132439006): (RefSeq) partitioning defective 6 homolog beta [K06093]
  PTCH1 (132427482): patched 1 [K06225]
  SMO (132431193): smoothened [K06226]
  PPP3R2 (132426827): serine/threonine-protein phosphatase 2B regulatory subunit [K06268]
  PPP3R1 (132434843): serine/threonine-protein phosphatase 2B regulatory subunit [K06268]
  ILK (132429740): (RefSeq) integrin-linked protein kinase [K06272; EC 2.7.11.1]
  PDPK1 (132437932): (RefSeq) 3-phosphoinositide-dependent protein kinase 1 isoform X1 [K06276; EC 2.7.11.1]
  SEMA4B (132420721): semaphorin 4 [K06521]
  SEMA4A (132422983): semaphorin 4 [K06521]
  SEMA4D (132427517): semaphorin 4 [K06521]
  SEMA4C (132435576): semaphorin 4 [K06521]
  SEMA4F (132435634): semaphorin 4 [K06521]
  SEMA4G (132439691): semaphorin 4 [K06521]
  SEMA7A (132419798): semaphorin 7 [K06529]
  PLXNC1 (132433951): plexin C [K06572]
  ABL1 (132426990): (RefSeq) tyrosine-protein kinase ABL1 isoform X1 [K06619; EC 2.7.10.2]
  NRP1 (132421057): neuropilin 1 [K06724]
  ROBO1 (132424622): roundabout, axon guidance receptor 1 [K06753]
  ROBO3 (132428915): roundabout, axon guidance receptor 3 [K06755]
  DCC (132435765): deleted in colorectal carcinoma [K06765]
  NEO1 (132420842): neogenin [K06766]
  PLXNA2 (132413338): plexin A [K06820]
  PLXNA3 (132418521): plexin A [K06820]
  132419362: plexin A [K06820]
  PLXNA1 (132432578): plexin A [K06820]
  SLIT1 (132439755): slit 1 [K06838]
  SLIT2 (132426051): slit 2 [K06839]
  SEMA3E (132430618): semaphorin 3 [K06840]
  SEMA3A (132430619): semaphorin 3 [K06840]
  SEMA3C (132430957): semaphorin 3 [K06840]
  SEMA3D (132430963): semaphorin 3 [K06840]
  SEMA3B (132431686): semaphorin 3 [K06840]
  SEMA3F (132432315): semaphorin 3 [K06840]
  SEMA3G (132432908): semaphorin 3 [K06840]
  SEMA5A (132423682): semaphorin 5 [K06841]
  SEMA5B (132424106): semaphorin 5 [K06841]
  SEMA6D (132420601): semaphorin 6 [K06842]
  SEMA6C (132422480): semaphorin 6 [K06842]
  SEMA6B (132422655): semaphorin 6 [K06842]
  SEMA6A (132423350): semaphorin 6 [K06842]
  NTN1 (132414045): netrin 1 [K06843]
  NTN3 (132438729): netrin 3 [K06844]
  NTN4 (132433963): netrin 4 [K06845]
  132425974: tyrosine-protein phosphatase non-receptor type 11-like [K07293; EC 3.1.3.48]
  PTPN11 (132435914): (RefSeq) tyrosine-protein phosphatase non-receptor type 11 isoform X1 [K07293; EC 3.1.3.48]
  NCK1 (132425014): NCK adaptor protein 1 [K07365]
  ABLIM3 (132423166): actin-binding LIM protein [K07520]
  ABLIM2 (132426182): actin-binding LIM protein [K07520]
  ABLIM1 (132439588): actin-binding LIM protein [K07520]
  UNC5D (132417656): netrin receptor unc-5 [K07521]
  UNC5A (132421927): netrin receptor unc-5 [K07521]
  UNC5C (132425290): netrin receptor unc-5 [K07521]
  UNC5B (132439955): netrin receptor unc-5 [K07521]
  NTNG1 (132421677): netrin-G1 [K07522]
  LRRC4C (132429180): netrin-G1 ligand [K07523]
  NGEF (132428295): neuronal guanine nucleotide exchange factor [K07525]
  SRGAP2 (132413684): SLIT-ROBO Rho GTPase-activating protein 2 isoform X1 [K07526]
  FES (132420710): (RefSeq) tyrosine-protein kinase Fes/Fps isoform X1 [K07527; EC 2.7.10.2]
  DPYSL2 (132427567): dihydropyrimidinase-related protein 2 [K07528]
  RHOD (132429291): Ras homolog gene family, member D [K07530]
  ARHGEF12 (132429458): Rho guanine nucleotide exchange factor 12 [K07532]
  KRAS (132433553): GTPase KRas [K07827]
  NRAS (132435506): GTPase NRas [K07828]
  RRAS (132416866): Ras-related protein R-Ras [K07829]
  RAC2 (132434054): Ras-related C3 botulinum toxin substrate 2 [K07860]
  RAC3 (132414828): Ras-related C3 botulinum toxin substrate 3 [K07861]
  CXCL12 (132439856): stromal cell-derived factor 1 isoform X1 [K10031]
  SHH (132430838): sonic hedgehog [K11988]
  MYL5 (132426353): myosin regulatory light chain 5 [K12753]
  MYL9 (132437582): myosin regulatory light chain 9 [K12755]
  BMPR1B (132425288): bone morphogenetic protein receptor type-1B isoform X1 [K13578; EC 2.7.11.30]
  NTNG2 (132426978): netrin-G2 [K16359]
  BMP7 (132438988): bone morphogenetic protein 7 [K16621]
  NFATC2 (132438451): nuclear factor of activated T-cells, cytoplasmic 2 [K17332]
  NFATC3 (132415803): nuclear factor of activated T-cells, cytoplasmic 3 [K17333]
  NFATC4 (132420379): nuclear factor of activated T-cells, cytoplasmic 4 [K17334]
  ROCK2 (132435116): (RefSeq) rho-associated protein kinase 2 [K17388; EC 2.7.11.39]
  PRKCZ (132426216): (RefSeq) protein kinase C zeta type isoform X1 [K18952; EC 2.7.11.13]
  GDF7 (132435508): growth/differentiation factor 7 [K20013]
  BOC (132424683): brother of CDO [K20020]
  RGMA (132420756): repulsive guidance molecule A [K23096]

This pathway is Axon guidance - Delphinus delphis (saddleback dolphin).
KEGG pathway ddp04360
Class: Organismal Systems > Development and regeneration
